# RNA processing > RNA homeostasis > mRNA quality control > RNA chaperone (CSP)

Organism: Cucumis sativus
Source: MapMan bin assignment (MapMan store resource 536)

Genes assigned to this bin (3):
- csav3_3g000760
- csav3_5g023160
- csav3_7g000900

Identifier: 16.4.1.3
Parent bin: RNA processing > RNA homeostasis > mRNA quality control
